# Taurine and hypotaurine metabolism - Papilio polytes (common Mormon)
KEGG pathway ppot00430
Organism: Papilio polytes (common Mormon) (Eukaryotes > Animals > Insects > Lepidoptera)
The steps and any description are KEGG's general ones. This genome's genes are matched to them by orthology.
Class: Metabolism > Metabolism of other amino acids

[Reactions]
- L-Cysteine => 3-Sulfino-L-alanine. L-Cysteine + Oxygen <=> 3-Sulfino-L-alanine (R00893, EC 1.13.11.20). Catalysed by cysteine dioxygenase: 106101407.
- L-Cysteate => Taurine. L-Cysteate <=> Taurine + CO2 (R01682, EC 4.1.1.15, 4.1.1.29). Catalysed by glutamate decarboxylase: Gad1 (106101286); sulfinoalanine decarboxylase / aspartate 1-decarboxylase: 106104295, black (106104631).
- Taurine => 5-L-Glutamyl-taurine. (5-L-Glutamyl)-peptide + Taurine <=> Peptide + 5-L-Glutamyl-taurine (R01687, EC 2.3.2.2). Catalysed by gamma-glutamyltranspeptidase / glutathione hydrolase / leukotriene-C4 hydrolase: 106107590, 106108586.
- 3-Sulfino-L-alanine => Hypotaurine. 3-Sulfino-L-alanine <=> Hypotaurine + CO2 (R02466, EC 4.1.1.15, 4.1.1.29). Catalysed by glutamate decarboxylase: Gad1; sulfinoalanine decarboxylase / aspartate 1-decarboxylase: 106104295, black.
- Cysteamine => Hypotaurine. Cysteamine + Oxygen <=> Hypotaurine (R02467, EC 1.13.11.19). Catalysed by cysteamine dioxygenase: 106102945.
